# Phytohormone action > brassinosteroid > perception and signal transduction > scaffold protein (TTL)

Organism: Brassica napus
Source: MapMan bin assignment (PLAZA 5.0)

Genes assigned to this bin (14):
- A01p38920
- A03p23720
- A05p03120
- A05p18410
- A05p34480
- A08p01680
- A09p51150
- C01p49510
- C03p28290
- C03p91400
- C04p03740
- C05p52220
- C06p14680
- C08p33950

Identifier: 11.3.2.5
Parent bin: Phytohormone action > brassinosteroid > perception and signal transduction
